A KEGG organism pathway
Organism: Sulfurimonas aquatica (Prokaryotes > Bacteria > Campylobacterota > Sulfurimonas)
The steps and any description are KEGG's general ones. This genome's genes are matched to them by orthology.

## Reaction sequence 1
(1) GTP => Formamidopyrimidine nucleoside triphosphate. GTP + H2O <=> Formamidopyrimidine nucleoside triphosphate (R00428, EC 3.5.4.16). Catalysed by GTP cyclohydrolase IA: folE (GJV85_13125); GTP cyclohydrolase I: GJV85_10565.
(2) Formamidopyrimidine nucleoside triphosphate => 2,5-Diaminopyrimidine nucleoside triphosphate. Formamidopyrimidine nucleoside triphosphate + H2O <=> 2,5-Diaminopyrimidine nucleoside triphosphate + Formate (R05046, EC 3.5.4.16). Catalysed by GTP cyclohydrolase IA: folE; GTP cyclohydrolase I: GJV85_10565.
(3) 2,5-Diaminopyrimidine nucleoside triphosphate <=> 2,5-Diamino-6-(5'-triphosphoryl-3',4'-trihydroxy-2'-oxopentyl)-amino-4-oxopyrimidine (R05048, EC 3.5.4.16). Catalysed by GTP cyclohydrolase IA: folE; GTP cyclohydrolase I: GJV85_10565.
(4) 2,5-Diamino-6-(5'-triphosphoryl-3',4'-trihydroxy-2'-oxopentyl)-amino-4-oxopyrimidine => 7,8-Dihydroneopterin 3'-triphosphate. 7,8-Dihydroneopterin 3'-triphosphate + H2O <=> 2,5-Diamino-6-(5'-triphosphoryl-3',4'-trihydroxy-2'-oxopentyl)-amino-4-oxopyrimidine (R04639, EC 3.5.4.16). Catalysed by GTP cyclohydrolase IA: folE; GTP cyclohydrolase I: GJV85_10565.
(5) 7,8-Dihydroneopterin 3'-triphosphate => 6-Carboxy-5,6,7,8-tetrahydropterin. 7,8-Dihydroneopterin 3'-triphosphate + H2O <=> 6-Carboxy-5,6,7,8-tetrahydropterin + Acetaldehyde + Triphosphate (R09959, EC 4.1.2.50). Catalysed by 6-pyruvoyltetrahydropterin/6-carboxytetrahydropterin synthase: GJV85_11805.
(6) 6-Carboxy-5,6,7,8-tetrahydropterin => 7-Carboxy-7-carbaguanine. 6-Carboxy-5,6,7,8-tetrahydropterin <=> 7-Carboxy-7-carbaguanine + Ammonia (R10002, EC 4.3.99.3). Catalysed by 7-carboxy-7-deazaguanine synthase: GJV85_11810.
(7) 7-Carboxy-7-carbaguanine => 7-Cyano-7-carbaguanine. 2 ATP + Ammonia + 7-Carboxy-7-carbaguanine <=> 2 AMP + 2 Diphosphate + 7-Cyano-7-carbaguanine (R09978, EC 6.3.4.20). Catalysed by 7-cyano-7-deazaguanine synthase: queC (GJV85_06580).
(8) 7-Cyano-7-carbaguanine => 7-Aminomethyl-7-carbaguanine. 7-Aminomethyl-7-carbaguanine + 2 NADP+ <=> 7-Cyano-7-carbaguanine + 2 NADPH + 2 H+ (R07605, EC 1.7.1.13). Catalysed by 7-cyano-7-deazaguanine reductase: queF (GJV85_00025).

## Reaction sequence 2
(1) GTP => (8S)-3',8-Cyclo-7,8-dihydroguanosine 5'-triphosphate. GTP + S-Adenosyl-L-methionine + Reduced acceptor <=> (8S)-3',8-Cyclo-7,8-dihydroguanosine 5'-triphosphate + 5'-Deoxyadenosine + L-Methionine + Acceptor (R09394, EC 4.1.99.22). Catalysed by GTP 3',8-cyclase: moaA (GJV85_11815).
(2) (8S)-3',8-Cyclo-7,8-dihydroguanosine 5'-triphosphate => Precursor Z. (8S)-3',8-Cyclo-7,8-dihydroguanosine 5'-triphosphate + H2O <=> Precursor Z + Diphosphate (R11372, EC 4.6.1.17). Catalysed by cyclic pyranopterin monophosphate synthase: moaC (GJV85_12750).
(3) Precursor Z => Molybdopterin. Precursor Z + 2 Thiocarboxy-[sulfur-carrier protein] <=> Molybdopterin + 2 Sulfur-carrier protein (R09395, EC 2.8.1.12). Catalysed by molybdopterin synthase catalytic subunit: GJV85_01235.
(4) Molybdopterin => Adenylated molybdopterin. ATP + Molybdopterin <=> Diphosphate + Adenylated molybdopterin (R09726, EC 2.7.7.75). Catalysed by molybdopterin adenylyltransferase: GJV85_06120.
(5) Adenylated molybdopterin => Molybdoenzyme molybdenum cofactor. Adenylated molybdopterin + Molybdate <=> Molybdoenzyme molybdenum cofactor + AMP + H2O (R09735, EC 2.10.1.1). Catalysed by molybdopterin molybdotransferase: GJV85_01240, GJV85_11795.

## Reaction sequence 3 (genes listed for only part of it)
(1) GTP => Formamidopyrimidine nucleoside triphosphate. Reaction R00428 (folE, GJV85_10565), as in step 1 of reaction sequence 1.
(2) Formamidopyrimidine nucleoside triphosphate => 2,5-Diaminopyrimidine nucleoside triphosphate. Reaction R05046 (folE, GJV85_10565), as in step 2 of reaction sequence 1.
(3) 2,5-Diaminopyrimidine nucleoside triphosphate => 2,5-Diamino-6-(5'-triphosphoryl-3',4'-trihydroxy-2'-oxopentyl)-amino-4-oxopyrimidine. Reaction R05048 (folE, GJV85_10565), as in step 3 of reaction sequence 1.
(4) 2,5-Diamino-6-(5'-triphosphoryl-3',4'-trihydroxy-2'-oxopentyl)-amino-4-oxopyrimidine => 7,8-Dihydroneopterin 3'-triphosphate. Reaction R04639 (folE, GJV85_10565), as in step 4 of reaction sequence 1.
(5) 7,8-Dihydroneopterin 3'-triphosphate => Dihydroneopterin phosphate. Reaction R04638. No gene is listed for this step.
(6) Dihydroneopterin phosphate => 7,8-Dihydroneopterin. Reaction R04621. No gene is listed for this step.
(7) 7,8-Dihydroneopterin => 6-(Hydroxymethyl)-7,8-dihydropterin. 7,8-Dihydroneopterin <=> Glycolaldehyde + 6-(Hydroxymethyl)-7,8-dihydropterin (R03504, EC 4.1.2.25). Catalysed by 7,8-dihydroneopterin aldolase/epimerase/oxygenase: GJV85_03885.
(8) 6-(Hydroxymethyl)-7,8-dihydropterin => 6-Hydroxymethyl-7,8-dihydropterin diphosphate. ATP + 6-(Hydroxymethyl)-7,8-dihydropterin <=> AMP + 6-Hydroxymethyl-7,8-dihydropterin diphosphate (R03503, EC 2.7.6.3). Catalysed by 2-amino-4-hydroxy-6-hydroxymethyldihydropteridine diphosphokinase: folK (GJV85_03995).
(9) From the product of step 7: 6-(Hydroxymethyl)-7,8-dihydropterin => Dihydropteroate. 6-(Hydroxymethyl)-7,8-dihydropterin + 4-Aminobenzoate <=> Dihydropteroate + H2O (R03066, EC 2.5.1.15). Catalysed by dihydropteroate synthase: folP (GJV85_10365).
(10) From the product of step 8: 6-Hydroxymethyl-7,8-dihydropterin diphosphate => Dihydropteroate. 6-Hydroxymethyl-7,8-dihydropterin diphosphate + 4-Aminobenzoate <=> Diphosphate + Dihydropteroate (R03067, EC 2.5.1.15). Catalysed by dihydropteroate synthase: folP.
(11) Dihydropteroate => Dihydrofolate. ATP + Dihydropteroate + L-Glutamate <=> ADP + Orthophosphate + Dihydrofolate (R02237, EC 6.3.2.12, 6.3.2.17). Catalysed by dihydrofolate synthase / folylpolyglutamate synthase: GJV85_03045.
(12) Dihydrofolate <=> Tetrahydrofolate. Reaction R00936 or R00939. No gene is listed for this step.

## Further reactions
  GTP => 2,5-Diamino-6-(5-phospho-D-ribosylamino)pyrimidin-4(3H)-one. GTP + 4 H2O <=> Formate + 2,5-Diamino-6-(5-phospho-D-ribosylamino)pyrimidin-4(3H)-one + 2 Orthophosphate (R00425, EC 3.5.4.25). Catalysed by GTP cyclohydrolase II: ribA (GJV85_11480); 3,4-dihydroxy 2-butanone 4-phosphate synthase / GTP cyclohydrolase II: GJV85_07120.
  7,8-Dihydroneopterin 3'-triphosphate => 6-Pyruvoyltetrahydropterin. 7,8-Dihydroneopterin 3'-triphosphate <=> 6-Pyruvoyltetrahydropterin + Triphosphate (R04286, EC 4.2.3.12). Catalysed by 6-pyruvoyltetrahydropterin/6-carboxytetrahydropterin synthase: GJV85_11805.
  7,8-Dihydroneopterin => 7,8-Dihydroxanthopterin. 7,8-Dihydroneopterin + Oxygen <=> 7,8-Dihydroxanthopterin + Formate + Glycolaldehyde (R11037, EC 1.13.11.81). Catalysed by 7,8-dihydroneopterin aldolase/epimerase/oxygenase: GJV85_03885.
  7,8-Dihydroneopterin <=> 7,8-Dihydromonapterin (R11073, EC 5.1.99.8). Catalysed by 7,8-dihydroneopterin aldolase/epimerase/oxygenase: GJV85_03885.
  Tetrahydrofolate <=> THF-L-glutamate. ATP + Tetrahydrofolate + L-Glutamate <=> ADP + Orthophosphate + THF-L-glutamate (R00942, EC 6.3.2.17). Catalysed by dihydrofolate synthase / folylpolyglutamate synthase: GJV85_03045.
  Molybdoenzyme molybdenum cofactor => Guanylyl molybdenum cofactor. Molybdoenzyme molybdenum cofactor + GTP <=> Guanylyl molybdenum cofactor + Diphosphate (R11581, EC 2.7.7.77). Catalysed by molybdenum cofactor guanylyltransferase: mobA (GJV85_12745).
  Chorismate => 4-Amino-4-deoxychorismate. Chorismate + L-Glutamine <=> 4-Amino-4-deoxychorismate + L-Glutamate (R01716, EC 2.6.1.85). Catalysed by para-aminobenzoate synthetase component I: GJV85_10190.
  4-Amino-4-deoxychorismate => 4-Aminobenzoate. 4-Amino-4-deoxychorismate <=> 4-Aminobenzoate + Pyruvate (R05553, EC 4.1.3.38). Catalysed by 4-amino-4-deoxychorismate lyase: GJV85_10615.
  THF-polyglutamate <=> THF-polyglutamate. ATP + THF-polyglutamate(n) + L-Glutamate <=> ADP + Orthophosphate + THF-polyglutamate(n+1) (R04241, EC 6.3.2.17). Catalysed by dihydrofolate synthase / folylpolyglutamate synthase: GJV85_03045.

## Compounds on the reference map, across all species
GTP; Tetrahydrofolate; 5-Phospho-alpha-D-ribose 1-diphosphate; 4-Hydroxybenzoate; Chorismate; Glycolaldehyde; Dihydrobiopterin; Tetrahydrobiopterin; Dihydrofolate; Folate; 4-Aminobenzoate; Sepiapterin; Dihydropteroate; 5,6,7,8-Tetrahydromethanopterin; 6-(Hydroxymethyl)-7,8-dihydropterin; 2,5-Diamino-6-(5-phospho-D-ribosylamino)pyrimidin-4(3H)-one; Pyrimidodiazepine; 7,8-Dihydrobiopterin; THF-polyglutamate; 6-Pyruvoyltetrahydropterin; 6-Lactoyl-5,6,7,8-tetrahydropterin; 6-Hydroxymethyl-7,8-dihydropterin diphosphate; 7,8-Dihydroneopterin; 7,8-Dihydroneopterin 3'-triphosphate; Formamidopyrimidine nucleoside triphosphate; 2,5-Diaminopyrimidine nucleoside triphosphate; Molybdopterin; Dihydroneopterin phosphate; Neopterin; 7,8-Dihydromethanopterin; 2,5-Diamino-6-(5'-triphosphoryl-3',4'-trihydroxy-2'-oxopentyl)-amino-4-oxopyrimidine; Biopterin; THF-L-glutamate; 4-Amino-4-deoxychorismate; 4a-Hydroxytetrahydrobiopterin; 7-Cyano-7-carbaguanine; 7-Aminomethyl-7-carbaguanine; Molybdoenzyme molybdenum cofactor; Precursor Z; Tetrahydrosarcinapterin; Adenylated molybdopterin; Guanylyl molybdenum cofactor; 6-Carboxy-5,6,7,8-tetrahydropterin; 7-Carboxy-7-carbaguanine; L-threo-Tetrahydrobiopterin; 4-(beta-D-Ribofuranosyl)aniline 5'-phosphate; N-[(7,8-Dihydropterin-6-yl)methyl]-4-(beta-D-ribofuranosyl)aniline 5'-phosphate; 7,8-Dihydroneopterin 2'-phosphate; 7,8-Dihydroneopterin 2',3'-cyclic phosphate; 5,6,7,8-Tetrahydromonapterin; 7,8-Dihydromonapterin; 7,8-Dihydroxanthopterin; 7,8-Dihydromonapterin 3'-triphosphate; 4-(beta-D-Ribofuranosyl)phenol 5'-phosphate; (8S)-3',8-Cyclo-7,8-dihydroguanosine 5'-triphosphate; Cytidylyl molybdenum cofactor; Thio-molybdenum cofactor; 6-(1'-Hydroxy-2'-oxopropyl)-tetrahydropterin

The pathway described above: Folate biosynthesis - Sulfurimonas aquatica
KEGG pathway saqt00790
Class: Metabolism > Metabolism of cofactors and vitamins

## Modules complete in this genome
  Molybdenum cofactor biosynthesis, GTP => molybdenum cofactor (M00880)
  PreQ1 biosynthesis, GTP => 7-Aminomethyl-7-deazaguanine (M00988)

## Related pathways
  Purine metabolism; Phenylalanine, tyrosine and tryptophan biosynthesis; One carbon pool by folate; Methane metabolism
